One subsystem of AGORA2 Helicobacter apodemus SCJK1, a genome-scale metabolic model of Helicobacter apodemus SCJK1, version 2.01: 15 reactions and 12 genes.
Reactions are grouped by the subsystem they have in other AGORA2 strains.

1. aconitase (half-reaction A, Citrate hydro-lyase), EC 4.2.1.3
   Citrate <-> cis-Aconitate + H2O  (cytoplasm)
   Genes: CDV25_RS00705
   MetaNetX MNXR443

2. aconitase (half-reaction B, Isocitrate hydro-lyase), EC 4.2.1.3
   cis-Aconitate + H2O <-> Isocitrate  (cytoplasm)
   Genes: CDV25_RS00705
   MetaNetX MNXR30609

3. Oxaloacetate synthase, reversible, EC 2.3.3.1, 2.3.3.3, 4.1.3.7
   Citrate + CoA + H+ <-> Acetyl-CoA + H2O + Oxaloacetate  (cytoplasm)
   Genes: CDV25_RS01720
   MetaNetX MNXR1298

4. Malate Dehydrogenase, EC 1.1.1.299, 1.1.1.37
   L-malate + NAD+ <-> H+ + NADH + Oxaloacetate  (cytoplasm)
   Genes: CDV25_RS02115
   Rhea 21435; KEGG R00342; MetaNetX MNXR101439

5. 2-oxoglutarate synthase (rev), EC 1.2.7.3
   CO2 + Reduced ferredoxin + Succinyl-CoA <-> 2-Oxoglutarate + CoA + Oxidized ferredoxin + H+  (cytoplasm)
   Genes: CDV25_RS02105 or CDV25_RS02095 or CDV25_RS02100 or CDV25_RS02110
   MetaNetX MNXR84838

6. succinate dehyrdogenase, EC 1.3.99.1
   FADH2 + Ubiquinone-8 <-> FAD + Ubiquinol-8  (cytoplasm)
   Genes: CDV25_RS00885 and CDV25_RS00890
   MetaNetX MNXR84240

7. fumarate reductase, EC 1.3.99.1
   Fumarate + Menaquinol 8 -> Menaquinone 8 + Succinate  (cytoplasm)
   Genes: CDV25_RS00890 or (CDV25_RS00885 and CDV25_RS00890)
   MetaNetX MNXR26704

8. Malate dehydrogenase (menaquinone 8 as acceptor), EC 1.1.5.4
   L-malate + Menaquinone 8 -> Menaquinol 8 + Oxaloacetate  (cytoplasm)
   Genes: CDV25_RS01845
   MetaNetX MNXR26688

9. succinate dehydrogenase, EC 1.3.5.2
   FAD + Succinate <-> FADH2 + Fumarate  (cytoplasm)
   Genes: CDV25_RS00885 and CDV25_RS00890 and unknown gene
   MetaNetX MNXR82874

10. fumarate reductase, EC 1.3.99.1
   2-Demethylmenaquinol 8 + Fumarate -> 2-Demethylmenaquinone 8 + Succinate  (cytoplasm)
   Genes: CDV25_RS00890 or (CDV25_RS00890 and CDV25_RS00885)
   MetaNetX MNXR69006

11. succinate dehydrogenase (irreversible), EC 1.3.5.2
   Ubiquinone-8 + Succinate -> Fumarate + Ubiquinol-8  (cytoplasm)
   Genes: CDV25_RS00890 or (CDV25_RS00885 and CDV25_RS00890)
   MetaNetX MNXR69008

12. fumarate reductase, EC 1.3.99.1
   Fumarate + Ubiquinol-8 -> Ubiquinone-8 + Succinate  (cytoplasm)

13. Fumarase, EC 4.2.1.2
   Fumarate + H2O <-> L-malate  (cytoplasm)
   Genes: CDV25_RS00625 or CDV25_RS00630
   Rhea 12463; KEGG R01082; MetaNetX MNXR99705

14. (S)-Malate:FAD oxidoreductase, irreversible
   FAD + L-malate -> FADH2 + Oxaloacetate  (cytoplasm)
   Genes: CDV25_RS01845

15. Malate dehydrogenase (ubiquinone 8 as acceptor), EC 1.1.5.4
   L-malate + Ubiquinone-8 -> Oxaloacetate + Ubiquinol-8  (cytoplasm)
   Genes: CDV25_RS01845
   MetaNetX MNXR69427

Subsystem: Citric acid cycle